Organism: Solanum lycopersicum
Source: MapMan bin assignment (MapMan store resource 539)

Genes assigned to this bin (2):
- LOC101247383 (T-complex protein 1 subunit zeta 1)
- LOC101258617 (T-complex protein 1 subunit zeta 1)

MapMan bin: Cytoskeleton organisation > actin and tubulin folding > CCT chaperonin folding complex > subunit zeta (CCT6)
Identifier: 20.3.1.6
Parent bin: Cytoskeleton organisation > actin and tubulin folding > CCT chaperonin folding complex
